# Exopolysaccharide biosynthesis - Paucilactobacillus oligofermentans
KEGG pathway lol00543
Organism: Paucilactobacillus oligofermentans (Prokaryotes > Bacteria > Bacilli > Paucilactobacillus)
Derived from the reference map by orthology, which does not show that the pathway is active here.
Class: Metabolism > Glycan biosynthesis and metabolism

## Genes
LACOL_0542: N-glycosyltransferase [K11936; EC 2.4.1.-]
LACOL_1548: Serine acetyltransferase [K00640; EC 2.3.1.30]
